Coenzyme A biosynthesis in Sandaracinobacteroides saxicola

Class: Cofactor biosynthesis. Proteins placed by automatic annotation (unreviewed entries).

Sub-pathway: CoA from (R)-pantothenate
Step 1 of 5: pantothenate kinase (EC 2.7.1.33). Genes: coaX (H3309_10565, A0A7G5IEP5)
  (R)-pantothenate + ATP = (R)-4'-phosphopantothenate + ADP + H(+) [RHEA:16373]
Step 3 of 5: phosphopantothenoylcysteine decarboxylase (EC 4.1.1.36); phosphopantothenate--cysteine ligase (CTP) (EC 6.3.2.5). Genes: coaBC (H3309_15625, A0A7G5IH68)
  N-[(R)-4-phosphopantothenoyl]-L-cysteine + H(+) = (R)-4'-phosphopantetheine + CO2 [RHEA:16793]
  (R)-4'-phosphopantothenate + L-cysteine + CTP = N-[(R)-4-phosphopantothenoyl]-L-cysteine + CMP + diphosphate + H(+) [RHEA:19397]
Step 4 of 5: pantetheine-phosphate adenylyltransferase (EC 2.7.7.3). Genes: coaD (H3309_06465, A0A7G5IL59)
  (R)-4'-phosphopantetheine + ATP + H(+) = 3'-dephospho-CoA + diphosphate [RHEA:19801]
Step 5 of 5: dephospho-CoA kinase (EC 2.7.1.24). Genes: coaE (H3309_15770, A0A7G5IH96)
  3'-dephospho-CoA + ATP = ADP + CoA + H(+) [RHEA:18245]
